chlorophyll a degradation I

Organism: Manihot esculenta
Source: CassavaCyc enzyme list, placed on PMN pathways by enzyme name (computationally predicted pathway/genome database)

Identifier: PWY-5098
Pathway class: Chlorophyll a Degradation
Evidence in the reference record: computational

Summary (from the reference record of this pathway):
General Information: Chlorophyll degradation, corresponding to the loss of green color, is an integral part of leaf senescence and fruit ripening [PMID 16113212, 15012204, 10767575, 12675736]. Chlorophyll degradation occurs in plastids and is divided into early steps which are common to all plants and lead to the production of a colourless, blue-fluorescing intermediate (primary fluorescent chlorophyll catabolite or pFCC) via the formation of a red chlorophyll catabolite (RCC). The final steps of chlorophyll catabolism are species-specific and involve a diversity of modifications of pFCC before the catabolites are finally stored in the vacuole in the form of NCCs [PMID 15012204, 16448336]. NCCs share a common tetrapyrrolic skeleton with an oxygenolytically opened porphyrin macrocycle, with peripheral, species-specific modification at several side chains within different NCCs. The final conversion of modified FCCs to NCCs is a non-enzymatic reaction catalyzed by the acidic vacuolar pH. Enzymatic steps: One of the first step of chlorophyll degradation is dephytylation, or removal of the phytol moiety of the compound. A substantial portion of this phytol remains esterified with fatty acids and with acetic acid, whilst the rest is photooxidatively converted into various isoprenoid compounds. This step is catalyzed by chlorophyllases which have been described in several plants species (for review see [PMID 16448336]) and acts primarily on chlorophyll a. The second enzyme of the pathway, Mg dechelatase, remains elusive. This enzyme catalyzes the release of Mg2+ from chlorophyllide a in exchange from two protons to form pheophorbide a. Since the purification of the protein has been unsuccessful and has led to the detection of a low-molecular-weight compound rather than a protein, the removal of Mg2+ from chlorophyllide a has been postulated to be performed by a 'Mg-dechelating substance', or MCS. It is uncertain whether MCS represents an active cofactor of Mg-dechelatase. The structure of either Mg-dechelatase or MCS remains to be determined [PMID 16448336]. The next two steps are decisive in the loss of green colour. The ring-opening of, and production of the first identifiable colourless product pFCC from pheophorbide a requires two proteins from gerontoplasts membranes and stroma. Opening of the ring through oxygenolysis of pheophorbide a is catalyzed by the membrane-localized, nonheme iron-containing monooxygenase, pheophorbide a oxygenase (PaO) which yields red bilin RCC. This compound is channeled to RCCR which further reduces it to form pFCC. Both enzymes use reduced ferredoxin as immediate electron donor[PMID 15012204].

Reaction steps:
1. chlorophyll a + H2O => H+ + chlorophyllide a + phytol (EC 3.1.1.14; RXN-7738)
   enzyme: Chlorophyllase, encoded by Manes.05G081000, Manes.05G081300, Manes.03G173700, Manes.01G204500
2. chlorophyllide a + 2 H+ => pheophorbide a + Mg2+ (EC 4.99.1.10; RXN-7739)
   enzyme: magnesium dechelatase, encoded by Manes.02G030000, Manes.18G084500
3. pheophorbide a + dioxygen + 2 reduced ferredoxin [iron-sulfur] cluster + 2 H+ => epoxypheophorbide a + H2O + 2 oxidized ferredoxin [iron-sulfur] cluster (RXN-17252)
   enzyme: Pheophorbide a oxygenase, encoded by Manes.15G107301, Manes.15G107401, Manes.15G107500, Manes.15G107600, Manes.15G107700, Manes.16G132300, Manes.04G012500
4. epoxypheophorbide a + H2O => red chlorophyll catabolite (RXN-17253; spontaneous)
5. red chlorophyll catabolite + 2 reduced ferredoxin [iron-sulfur] cluster + 2 H+ => primary fluorescent chlorophyll catabolite + 2 oxidized ferredoxin [iron-sulfur] cluster (EC 1.3.7.12; RXN-7741)
   enzyme: red chlorophyll catabolite reductase, encoded by Manes.13G124600
6. pheophorbide a + H2O + H+ => pyropheophorbide a + methanol + CO2 (EC 3.1.1.82; 3.1.1.82-RXN)
   no enzyme is linked to this step in the database
   follows step 2

Genes (14): Manes.05G081000, Manes.05G081300, Manes.03G173700, Manes.01G204500, Manes.02G030000, Manes.18G084500, Manes.15G107301, Manes.15G107401, Manes.15G107500, Manes.15G107600, Manes.15G107700, Manes.16G132300, Manes.04G012500, Manes.13G124600
